MapMan bin: Cellular respiration > oxidative phosphorylation > ATP synthase complex > membrane MF0 subcomplex > subunit b
Species: Capsicum annuum
Database: MapMan bin assignment (PLAZA 5.0)
Identifier: 2.4.6.1.2
Parent bin: Cellular respiration > oxidative phosphorylation > ATP synthase complex > membrane MF0 subcomplex

Genes assigned to this bin (4):
CAN.G1001.31 CAN.G2446.3 CAN.G2792.1 CAN.G649.12
